7,8-dihydroneopterin triphosphate biosynthesis in Prosthecochloris vibrioformis

Class: Cofactor biosynthesis. Proteins placed by automatic annotation (unreviewed entries).

Sub-pathway: 7,8-dihydroneopterin triphosphate from GTP
Step 1 of 1: GTP cyclohydrolase I (EC 3.5.4.16). Genes: folE (FGF68_08935, A0A5C4RYP7)
  GTP + H2O = 7,8-dihydroneopterin 3'-triphosphate + formate + H(+) [RHEA:17473]
